glycine cleavage

Organism: Triticum urartu
Source: WheataCyc enzyme list, placed on PMN pathways by enzyme name (computationally predicted pathway/genome database)

Identifier: GLYCLEAV-PWY
Synonyms: glycine cleavage system; glycine decarboxylase complex; gcv system; glycine cleavage complex
Pathway class: Glycine Degradation
Evidence in the reference record: experimental

Summary (from the reference record of this pathway):
General Background 2-oxo acid dehydrogenase complexes convert 2-oxo acids to the corresponding acyl-CoA derivatives and produce NADH and CO2 in an irreversible reaction. Five members of this family are known at present, including the pyruvate dehydrogenase complex (PDHC), the 2-oxoglutarate dehydrogenase complex (OGDHC), the branched-chain α-keto acid dehydrogenase complex (BCDHC), the glycine cleavage complex (GDHC - this pathway), and the acetoin dehydrogenase complex (ADHC). They all function at strategic points in (usually aerobic) catabolic pathways and are subject to stringent control [PMID 9655933]. With the exception of GDHC, the 2-oxo acid dehydrogenase complexes share a common structure. They consist of three main components, namely a 2-oxo acid dehydrogenase (E1), a dihydrolipoamide acyltransferase (E2), and dihydrolipoamide dehydrogenase (E3). In Gram-positive bacteria and mitochondria, the E1 component is a heterodimer composed of two subunits, while in Gram-negative bacteria it is made of a single type of subunit. In all cases described so far, many copies of each subunit assemble to form the full complex. For example, the Escherichia coli K-12 pyruvate dehydrogenase comprises 24, 24, and 12 units of the E1, E2, and E3 components, respectively. The core of the complex is made of either 24 (Gram-negative bacteria) or 60 (mitochondria) E2 units, which contain the lipoyl active site in the form of lipoyllysine, as well as binding sites for the other two subunits. E1, which contains a thiamine diphosphate cofactor, catalyzes the binding of the 2-oxo acid to the lipoyl group of E2, which then transfers an acyl group (the nature of the acyl group depends on the particular enzyme) to coenzyme A, forming an acyl-CoA. During this transfer, the lipoyl group is reduced to dihydrolipoyl. E3 then transfers the protons to NAD, forming NADH and restoring the dihydrolipoyllysine group back to lipoyllysine. Cryoelectron microscopy of PDHC from Geobacillus stearothermophilus [PMID 12411477] and ox kidney [PMID 11752427] has revealed that the E2 inner core is surrounded by an outer shell of E1 and E3 components, with the lipoyl domains confined to the annular space between them where they must make successive journeys between the three types of active sites (E1-E3), which are physically far apart [PMID 12795594]. About This Pathway In eukaryotes the mitochondrial glycine cleavage complex (glycine decarboxylase complex) is a loosely-associated multienzyme complex that catalyzes the oxidative cleavage of glycine to carbon dioxide, ammonia, and a methylene group, in a multistep reaction (in [PMID 15791207]). The methylene group, carried by 5,10-methylenetetrahydropteroyl mono-L-glutamate, enters cellular one-carbon metabolism. In mammals, it is the primary pathway for glycine catabolism [PMID 6402507]. The glycine cleavage complex is composed of four different proteins: the P-protein (EC 1.4.4.2, glycine dehydrogenase (aminomethyl-transferring)); the T-protein (EC 2.1.2.10, aminomethyltransferase); the L-protein (EC 1.8.1.4, dihydrolipoyl dehydrogenase); and the H-protein (lipoyl-carrier protein, a non-enzyme that contains a lipoyl group that interacts successively with the three other components of the complex during the enzymatic reactions. The L-protein (also known as the E3 component) also participates in the pyruvate decarboxylation to acetyl CoA, the 2-oxoglutarate decarboxylation to succinyl-CoA, and the 2-oxoisovalerate decarboxylation to isobutanoyl-CoA multienzyme systems. In plants, this complex is known as the glycine decarboxylase complex and functions in photorespiration. Its components from the mitochondria of Pisum sativum (pea) leaf have been extensively studied [PMID 3080433] and reviewed in [PMID 11286922]. In vertebrates, the components of the glycine cleavage complex from Gallus gallus (chicken) have been well studied [PMID 1993704, 1526969, 1993703]. The glycine cleavage complex is also present in bacteria as shown here for the Escherichia coli glycine cleavage system [PMID 11495998]. In addition, components of the glycine cleavage complex have been characterized in archaea including the T-protein from Pyrococcus horikoshii [PMID 15272174] and the L-protein from halophilic archaebacteria [PMID 6426463, 8655478] (although the role of the L-protein in glycine metabolism in halophiles is unclear [PMID 8655478]). In yeast, studies have been done on the regulation of genes encoding components of the glycine cleavage complex [PMID 12702322]. In humans, non-ketotic hyperglycinemia results from deficiency-causing mutations in the genes encoding P-protein, or T-protein. This autosomal recessively inherited disorder results in accumulation of large amounts of glycine in body fluids such as plasma and cerebrospinal fluid, causing severe neurological symptoms [PMID 16450403] and in [PMID 16051266]. Mutations in gene DLD that encodes L-protein can result in lipoamide dehydrogenase deficiency, a disease with multiple physiological symptoms and significant morbidity [PMID 9934985]. Crystal structures of the components of the glycine cleavage complex have been determined from plant, animal, and bacterial sources. References include: P-protein [PMID 15791207], T-protein [PMID 15272174, 16051266], L-protein [PMID 10806386], and H-protein [PMID 10806386]. The reactions of the glycine cleavage complex are reversible, and also provide a route for glycine biosynthesis (see MetaCyc pathway glycine biosynthesis II).

Reactions in order:
1. glycine + a [glycine-cleavage complex H protein] N6-[(R)-lipoyl]-L-lysine + H+ <=> a [glycine-cleavage complex H protein] N6-aminomethyldihydrolipoyl-L-lysine + CO2 (EC 1.4.4.2; GCVP-RXN)
   enzyme: glycine decarboxylase, encoded by TuG1812G0300002961.01
   follows step 3
2. a [glycine-cleavage complex H protein] N6-aminomethyldihydrolipoyl-L-lysine + a tetrahydrofolate <=> a [glycine-cleavage complex H protein] N6-dihydrolipoyl-L-lysine + a 5,10-methylenetetrahydrofolate + ammonium (EC 2.1.2.10; GCVT-RXN)
   enzyme: aminomethyltransferase, encoded by TuG1812G0200005162.01
3. a [glycine-cleavage complex H protein] N6-dihydrolipoyl-L-lysine + NAD+ <=> a [glycine-cleavage complex H protein] N6-[(R)-lipoyl]-L-lysine + NADH + H+ (EC 1.8.1.4; RXN-8629)
   no enzyme is linked to this step in the database

Genes (2): TuG1812G0300002961.01, TuG1812G0200005162.01
